Organism: Prosthecodimorpha hirschii. Proteins placed by automatic annotation (unreviewed entries).

Member: glycerol-3-phosphate dehydrogenase [NAD(P)(+)] (EC 1.1.1.94); glycerol-3-phosphate dehydrogenase (NAD(+)) (EC 1.1.1.8). Genes: gpsA (ABB55_16810, A0A0P6W3C8)
  sn-glycerol 3-phosphate + NAD(+) = dihydroxyacetone phosphate + NADH + H(+) [RHEA:11092]
  sn-glycerol 3-phosphate + NADP(+) = dihydroxyacetone phosphate + NADPH + H(+) [RHEA:11096]

Pathway: glycerophospholipid metabolism (membrane lipid metabolism) in Prosthecodimorpha hirschii.
